Organism: Beta vulgaris subsp. vulgaris
Source: MapMan bin assignment (MapMan store resource 534)

Genes assigned to this bin (1):
- bv9_209700_nmhj

MapMan bin: Protein biosynthesis > ribosome biogenesis > small ribosomal subunit (SSU) > SSU processome > pre-40S ribosomal subunit nuclear assembly > assembly factor (Sof1)
Identifier: 17.1.3.2.1.7
Parent bin: Protein biosynthesis > ribosome biogenesis > small ribosomal subunit (SSU) > SSU processome > pre-40S ribosomal subunit nuclear assembly
